Organism: Hordeum vulgare
Source: MapMan bin assignment (PLAZA 5.0)

Genes assigned to this bin (3):
- Horvu_MOREX_4H01G096600
- Horvu_MOREX_4H01G096500
- Horvu_MOREX_7H01G495200

MapMan bin: Secondary metabolism > phenolics > p-coumaroyl-CoA biosynthesis > phenylalanine ammonia lyase activity > substrate adaptor of regulatory SCF ubiquitin ligase (KFB-PAL)
Identifier: 9.2.1.1.2
Parent bin: Secondary metabolism > phenolics > p-coumaroyl-CoA biosynthesis > phenylalanine ammonia lyase activity
